Ribosome 30S subunit in Candidatus Cloacimonas acidaminovorans Evry

Genome GCF_000146065.2 (Other_Bacteria); 21 of 21 orthologous groups present.

- RpsA, Ribosomal protein S1 (COG0539): CLOAM_RS05755 (WP_015424938.1, 932 aa), CLOAM_RS07935 (WP_015425381.1, 503 aa)
- RpsB, Ribosomal protein S2 (COG0052): CLOAM_RS08895 (WP_044279143.1, 273 aa)
- RpsC, Ribosomal protein S3 (COG0092): CLOAM_RS05365 (WP_015424854.1, 215 aa)
- RpsD, Ribosomal protein S4 or related protein (COG0522): CLOAM_RS05265 (WP_015424834.1, 205 aa)
- RpsE, Ribosomal protein S5 (COG0098): CLOAM_RS05310 (WP_015424843.1, 172 aa)
- RpsF, Ribosomal protein S6 (COG0360): CLOAM_RS07560 (WP_015425306.1, 95 aa)
- RpsG, Ribosomal protein S7 (COG0049): CLOAM_RS02165 (WP_015424216.1, 156 aa)
- RpsH, Ribosomal protein S8 (COG0096): CLOAM_RS05325 (WP_015424846.1, 137 aa)
- RpsI, Ribosomal protein S9 (COG0103): CLOAM_RS08900 (WP_015425577.1, 128 aa)
- RpsJ, Ribosomal protein S10 (COG0051): CLOAM_RS05400 (WP_018198457.1, 108 aa)
- RpsK, Ribosomal protein S11 (COG0100): CLOAM_RS05270 (WP_015424835.1, 129 aa)
- RpsL, Ribosomal protein S12 (COG0048): CLOAM_RS02170 (WP_015424217.1, 128 aa)
- RpsM, Ribosomal protein S13 (COG0099): CLOAM_RS05275 (WP_015424836.1, 122 aa)
- RpsN, Ribosomal protein S14 (COG0199): CLOAM_RS05330 (WP_015424847.1, 61 aa)
- RpsO, Ribosomal protein S15P/S13E (COG0184): CLOAM_RS06960 (WP_015425183.1, 89 aa)
- RpsP, Ribosomal protein S16 (COG0228): CLOAM_RS06930 (WP_015425176.1, 97 aa)
- RpsQ, Ribosomal protein S17 (COG0186): CLOAM_RS05350 (WP_029738992.1, 78 aa)
- RpsR, Ribosomal protein S18 (COG0238): CLOAM_RS07550 (WP_015425304.1, 78 aa)
- RpsS, Ribosomal protein S19 (COG0185): CLOAM_RS05375 (WP_015424856.1, 92 aa)
- RpsT, Ribosomal protein S20 (COG0268): CLOAM_RS04420 (WP_015424664.1, 89 aa)
- RpsU, Ribosomal protein S21 (COG0828): CLOAM_RS08575 (WP_020046631.1, 68 aa)
